Type III secretion system in Liberibacter crescens BT-1

Genome GCF_000325745.1 (Alphaproteobacteria); 3 of 37 orthologous groups present.

- MltE, Lytic murein transglycosylase or regulatory protein (may contain LysM/invasin domain), includes type III secretion system proteins IagB/IpgF/YsaH (COG0741): B488_RS02650 (WP_015272966.1, 706 aa), B488_RS07025 (WP_015273148.1, 317 aa)
- SctN, Flagellar biosynthesis/Type III secretion system ATPase FliI/YscN/InvC/EscN, SctN family (COG1157): B488_RS00935 (WP_015272607.1, 441 aa)
- SctQ, Flagellar biosynthesis/Type III secretion system protein FliN/YscQ/SpaO/HrcQ, SctQ family (COG1886): B488_RS06775 (WP_015272603.1, 161 aa)
Not found in this genome: FlgN (COG3418), LcrH (COG6021), LcrQ (COG6030), SctA (COG6009), SctB (COG6010), SctD (COG6011), SctE (COG5613), SctF (COG6012), SctG (COG3126), SctI (COG6013), SctJ (COG4669), SctK (COG6014), SctL (COG1317), SctO (COG6015), SctP (COG6016), SctR (COG4790), SctS (COG4794), SctT (COG4791), SctU (COG4792), SctV (COG4789), SctW (COG6017), SycN (COG6023), TyeA (COG6024), YlqH (COG2257), YopE (COG6025), YopH (COG5599), YopM (COG4886), YopP (COG6026), YopR (COG6028), YopT (COG6029), YscB (COG6020), YscE (COG6019), YscG (COG6018), YscX (COG6022)
